Organism: Hordeum vulgare
Source: MapMan bin assignment (PLAZA 5.0)

Genes assigned to this bin (1):
- Horvu_MOREX_5H01G316100

MapMan bin: Lipid metabolism > sphingolipid biosynthesis > delta-8 sphingolipid desaturase (SLD)
Identifier: 5.4.10
Parent bin: Lipid metabolism > sphingolipid biosynthesis
